Transition from vegetative to reproductive shoot apical meristem

Organism: Capsicum annuum
Source: Plant Reactome R-CAN-8934257; GO: inflorescence development (GO:0010229)

Inferred computationally, by protein orthology, from the curated rice pathway; names of forms and residue numbers follow that pathway's proteins.

Parent pathway: Inflorescence development

Steps (the source gives no order):

Step 1. Phosphorylation of FD1
Inputs: FD1:CIPK3
Outputs: Phosphorylated FD1:CIPK3
Location: nucleoplasm
Catalyst: Homologues of CIPK3, protein serine/threonine kinase activity (EC 2.7.11.-)
Where:
  FD1:CIPK3 = complex of Homologues of CIPK3, Ghost homologue of FD1
  Homologues of CIPK3 = any of LOC107847704, LOC107856468
  Phosphorylated FD1:CIPK3 = complex of Homologues of CIPK3, Ghost homologue of Phosphorylated FD1 at S192

Step 2. Translocation of Hd3a:14-3-3 tetramer
Inputs: Hd3a:GF14C heterotetramer [cytosol]
Outputs: Hd3a:14-3-3 tetramer [nucleoplasm]
Where:
  Hd3a:GF14C heterotetramer = complex of 2 Homologues of 14-3-3 (LOC_Os02g36974), 2 Ghost homologue of Hd3a
  Homologues of 14-3-3 (LOC_Os02g36974) = any of LOC107858586, T459_11659
  Hd3a:14-3-3 tetramer = complex of 2 Ghost homologue of Hd3a, 2 Homologues of GF14C
  Homologues of GF14C = any of LOC107858586, T459_11659

Step 3. Translocation of RFT1:14-3-3 tetramer
Inputs: RFT1:14-3-3 tetramer [cytosol]
Outputs: RFT1:14-3-3 tetramer [nucleoplasm]
Where:
  RFT1:14-3-3 tetramer = complex of 2 Homologues of 14-3-3 (LOC_Os02g36974), 2 Ghost homologue of RFT1

Genes (4): LOC107847704, LOC107856468, LOC107858586, T459_11659